CDP-diacylglycerol biosynthesis in Kushneria avicenniae

Class: Phospholipid metabolism. Proteins placed by automatic annotation (unreviewed entries).

Sub-pathway: CDP-diacylglycerol from sn-glycerol 3-phosphate
Step 1 of 3: glycerol-3-phosphate 1-O-acyltransferase (EC 2.3.1.15). Genes: plsB (SAMN05421848_2006, A0A1I1KIG2)
  sn-glycerol 3-phosphate + an acyl-CoA = a 1-acyl-sn-glycero-3-phosphate + CoA [RHEA:15325]
Step 3 of 3: phosphatidate cytidylyltransferase (EC 2.7.7.41). Genes: SAMN05421848_0879 (A0A1I1I2J3)
  a 1,2-diacyl-sn-glycero-3-phosphate + CTP + H(+) = a CDP-1,2-diacyl-sn-glycerol + diphosphate [RHEA:16229]
